A KEGG organism pathway
Organism: Callorhinchus milii (elephant shark) (Eukaryotes > Animals > other Vertebrates > Cartilaginous fishes)
Projected from a reference pathway through KEGG orthologs, so not all of it need apply to this organism.

Interactions and regulation (reference wiring, genes placed by orthology)
* Key: -> activation, -| inhibition, => induced expression, =| repressed expression, --- binding, -+- dissociation, ..> indirect effect, -/- lost interaction, ... state change.
* egf -> egfra
* egfra -> plcg1/plcg2; stat5a; crk; 103182043 [SHC2]/103182842 [SHC3]/103187006 [SHC4] (phosphorylation)
* egfra -> 103171906 [SRC]; grb2a
* plcg1/plcg2 is linked to camk2g2 group (camk2g2, 103180901 [CAMK2], 103188234 [CAMK2], 103190417 [CAMK2], 121852068 [CAMK2]) via D-myo-Inositol 1,4,5-trisphosphate
* plcg1/plcg2 is linked to prkcba/103175619 [PRKCA] via Diacylglycerol
* 103171906 [SRC] -> ptk2aa (phosphorylation)
* crk -> abl1/abl2
* 103182043 [SHC2]/103182842 [SHC3]/103187006 [SHC4] -> grb2a
* grb2a -> sos2/103179222 [SOS]
* sos2/103179222 [SOS] -> nras group (nras, 103189080 [HRAS], 121852244 [HRAS], 103188873 [KRAS], 103190146 [KRAS], 121852185 [KRAS])
* nras group -> braf/raf1b
* braf/raf1b -> map2k1/103183530 [MAP2K2] (phosphorylation)
* map2k1/103183530 [MAP2K2] -> mapk1 (phosphorylation)
* mapk1 -> 103185113 [MYC]; elk1 (phosphorylation)
* grb2a -> gab1
* gab1 -> pik3cb group (pik3cb, pik3ca, pik3cd, pik3r3b, 103177781 [PIK3R1_2_3], 103182064 [PIK3R1_2_3])
* pik3cb group is linked to akt1/103174353 [AKT]/103181750 [AKT] via Phosphatidylinositol-3,4,5-trisphosphate
* akt1/103174353 [AKT]/103181750 [AKT] -> mtor (phosphorylation)
* akt1/103174353 [AKT]/103181750 [AKT] -| gsk3ba; cdkn1bb; cdkn1d/103179079 [CDKN1A] (phosphorylation)
* mtor -> rps6kb1a (phosphorylation)
* mtor -| 103190311 [EIF4EBP1] (phosphorylation)
* egfra -> plcg1/plcg2; cbl/cblb; stat5a; crk (phosphorylation)
* egfra -> 103171906 [SRC]; grb2a
* egfra ..> nck2b/103174820 [NCK1]
* nck2b/103174820 [NCK1] -> pak5 group (pak5, 103172733 [PAK2], 103178926 [PAK3], 103187528 [PAK5])
* pak5 group ..> map2k4b/103173024 [MAP2K7]/121851675 [MAP2K7]
* map2k4b/103173024 [MAP2K7]/121851675 [MAP2K7] -> mapk10/103183732 [JNK]/103185857 [JNK] (phosphorylation)
* mapk10/103183732 [JNK]/103185857 [JNK] -> jun; elk1 (phosphorylation)
* tgfa -> egfra
* 103177685 [AREG] -> egfra
* 103177686 [BTC] -> egfra; 103182941 [ERBB4]/103190236 [ERBB4]
* 103182941 [ERBB4]/103190236 [ERBB4] -> 103182043 [SHC2]/103182842 [SHC3]/103187006 [SHC4] (phosphorylation)
* 103182941 [ERBB4]/103190236 [ERBB4] -> grb2a; pik3cb group
* 103182941 [ERBB4]/103190236 [ERBB4] -> stat5a (phosphorylation)
* 103186469 [HBEGF] -> egfra; 103182941 [ERBB4]/103190236 [ERBB4]
* 103177684 [EREG] -> egfra; 103182941 [ERBB4]/103190236 [ERBB4]
* erbb2 -> 103182043 [SHC2]/103182842 [SHC3]/103187006 [SHC4] (phosphorylation)
* erbb2 -> grb2a
* nrg1 -> 103182941 [ERBB4]/103190236 [ERBB4]
* 103186464 [NRG2] -> 103182941 [ERBB4]/103190236 [ERBB4]
* erbb2 -> 103182043 [SHC2]/103182842 [SHC3]/103187006 [SHC4] (phosphorylation)
* erbb2 -> grb2a
* 103185252 [NRG3] -> 103182941 [ERBB4]/103190236 [ERBB4]
* the complex of 103182941 [ERBB4]/103190236 [ERBB4] + erbb2 -> 103182043 [SHC2]/103182842 [SHC3]/103187006 [SHC4] (phosphorylation)
* the complex of 103182941 [ERBB4]/103190236 [ERBB4] + erbb2 -> grb2a; pik3cb group

Genes
* pik3cb (103175241): phosphatidylinositol 4,5-bisphosphate 3-kinase catalytic subunit beta isoform [K00922; EC 2.7.1.153]
* pik3ca (103175843): phosphatidylinositol 4,5-bisphosphate 3-kinase catalytic subunit alpha isoform isoform X1 [K00922; EC 2.7.1.153]
* pik3cd (103184230): phosphatidylinositol 4,5-bisphosphate 3-kinase catalytic subunit delta isoform isoform X1 [K00922; EC 2.7.1.153]
* plcg1 (103186275): 1-phosphatidylinositol 4,5-bisphosphate phosphodiesterase gamma-1 [K01116; EC 3.1.4.11]
* 103177781: phosphoinositide-3-kinase regulatory subunit alpha/beta/delta [K02649]
* 103182064: phosphoinositide-3-kinase regulatory subunit alpha/beta/delta [K02649]
* pik3r3b (103182762): phosphoinositide-3-kinase, regulatory subunit 3b (gamma) isoform X1 [K02649]
* 103175619: protein kinase C alpha type isoform X1 [K02677; EC 2.7.11.13]
* 103189080: GTPase HRas [K02833]
* 121852244: GTPase HRas-like [K02833]
* gsk3ba (103180204): glycogen synthase kinase-3 beta isoform X1 [K03083; EC 2.7.11.26]
* sos2 (103175274): son of sevenless homolog 2 isoform X1 [K03099]
* 103179222: son of sevenless [K03099]
* egf (103180890): pro-epidermal growth factor [K04357]
* egfra (103181270): epidermal growth factor receptor isoform X1 [K04361; EC 2.7.10.1]
* grb2a (103175438): growth factor receptor-bound protein 2a [K04364]
* braf (103181856): serine/threonine-protein kinase B-raf isoform X1 [K04365; EC 2.7.11.1]
* raf1b (103185022): RAF proto-oncogene serine/threonine-protein kinase [K04366; EC 2.7.11.1]
* map2k1 (103186399): dual specificity mitogen-activated protein kinase kinase 1 [K04368; EC 2.7.12.2]
* 103183530: dual specificity mitogen-activated protein kinase kinase 2 [K04369; EC 2.7.12.2]
* mapk1 (103188576): mitogen-activated protein kinase 1 [K04371; EC 2.7.11.24]
* elk1 (103176639): ETS domain-containing protein Elk-1 [K04375]
* 103185113: transcriptional regulator Myc-2 [K04377]
* 103172733: serine/threonine-protein kinase PAK 2 [K04410; EC 2.7.11.1]
* map2k4b (103175698): dual specificity mitogen-activated protein kinase kinase 4b isoform X3 [K04430; EC 2.7.12.2]
* 103173024: dual specificity mitogen-activated protein kinase kinase 7 [K04431; EC 2.7.12.2]
* 121851675: dual specificity mitogen-activated protein kinase kinase 7-like [K04431; EC 2.7.12.2]
* crk (103174463): adapter molecule crk [K04438]
* mapk10 (103180867): mitogen-activated protein kinase 10 isoform X1 [K04440; EC 2.7.11.24]
* 103183732: mitogen-activated protein kinase 9 isoform X1 [K04440; EC 2.7.11.24]
* 103185857: mitogen-activated protein kinase 8 isoform X2 [K04440; EC 2.7.11.24]
* jun (103185297): transcription factor AP-1 [K04448]
* 103174353: RAC-beta serine/threonine-protein kinase [K04456; EC 2.7.11.1]
* akt1 (103175285): RAC-alpha serine/threonine-protein kinase [K04456; EC 2.7.11.1]
* 103181750: RAC-gamma serine/threonine-protein kinase isoform X4 [K04456; EC 2.7.11.1]
* 103180901: calcium/calmodulin-dependent protein kinase type II subunit delta isoform X1 [K04515; EC 2.7.11.17]
* camk2g2 (103181591): calcium/calmodulin-dependent protein kinase type II subunit gamma isoform X1 [K04515; EC 2.7.11.17]
* 103188234: calcium/calmodulin-dependent protein kinase type II subunit alpha isoform X1 [K04515; EC 2.7.11.17]
* 103190417: calcium/calmodulin-dependent protein kinase type II subunit beta [K04515; EC 2.7.11.17]
* 121852068: LOW QUALITY PROTEIN: calcium/calmodulin-dependent protein kinase type II subunit beta-like [K04515; EC 2.7.11.17]
* rps6kb1a (103186905): ribosomal protein S6 kinase beta-1 [K04688; EC 2.7.11.1]
* cbl (103191373): E3 ubiquitin-protein ligase CBL [K04707; EC 2.3.2.27]
* erbb2 (103183785): receptor tyrosine-protein kinase erbB-2 isoform X1 [K05083; EC 2.7.10.1]
* 103182941: receptor tyrosine-protein kinase erbB-4 [K05085; EC 2.7.10.1]
* 103190236: receptor tyrosine-protein kinase erbB-4 [K05085; EC 2.7.10.1]
* nrg1 (103188557): pro-neuregulin-1, membrane-bound isoform [K05455]
* 103186464: pro-neuregulin-2, membrane-bound isoform isoform X2 [K05456]
* 103185252: pro-neuregulin-3, membrane-bound isoform [K05457]
* 103171906: tyrosine-protein kinase Src-2 isoform X1 [K05704; EC 2.7.10.2]
* ptk2aa (103181063): protein tyrosine kinase 2aa isoform X3 [K05725; EC 2.7.10.2]
* 103178926: serine/threonine-protein kinase PAK 3 isoform X1 [K05733; EC 2.7.11.1]
* pak5 (103186430): LOW QUALITY PROTEIN: serine/threonine-protein kinase PAK 5 [K05736; EC 2.7.11.1]
* 103187528: serine/threonine-protein kinase PAK 6 [K05736; EC 2.7.11.1]
* plcg2 (103175953): 1-phosphatidylinositol 4,5-bisphosphate phosphodiesterase gamma-2 [K05859; EC 3.1.4.11]
* abl1 (103183028): tyrosine-protein kinase ABL1 isoform X3 [K06619; EC 2.7.10.2]
* cdkn1bb (103179336): cyclin-dependent kinase inhibitor 1Bb [K06624]
* 103179079: cyclin-dependent kinase inhibitor 1A [K06625]
* cdkn1d (103179335): cyclin-dependent kinase inhibitor 1D [K06625]
* mtor (103181362): serine/threonine-protein kinase mTOR [K07203; EC 2.7.11.1]
* 103190311: eukaryotic translation initiation factor 4E binding protein 1 [K07205]
* 103174820: NCK adaptor protein 1 [K07365]
* 103188873: GTPase KRas [K07827]
* 103190146: GTPase KRas [K07827]
* 121852185: GTPase KRas [K07827]
* nras (103189723): GTPase NRas [K07828]
* 103186469: proheparin-binding EGF-like growth factor isoform X2 [K08523]
* tgfa (103190258): protransforming growth factor alpha [K08774]
* abl2 (103179968): tyrosine-protein kinase ABL2 [K08887; EC 2.7.10.2]
* gab1 (103181326): GRB2-associated-binding protein 1 [K09593]
* 103177685: proheparin-binding EGF-like growth factor isoform X1 [K09782]
* 103177686: probetacellulin isoform X1 [K09783]
* 103177684: proepiregulin [K09784]
* stat5a (103189177): signal transducer and activator of transcription 5A [K11224]
* 103182043: SHC-transforming protein 2 [K17447]
* 103182842: SHC-transforming protein 3 [K17448]
* 103187006: SHC-transforming protein 4 [K17449]
* prkcba (103186617): protein kinase C, beta a [K19662; EC 2.7.11.13]
* nck2b (103172274): NCK adaptor protein 2 [K19862]
* cblb (103180132): E3 ubiquitin-protein ligase CBL-B [K22517; EC 2.3.2.27]

Name of this pathway: ErbB signaling pathway - Callorhinchus milii (elephant shark)
KEGG pathway cmk04012
Class: Environmental Information Processing > Signal transduction
